Nicotinate and nicotinamide metabolism - Terricaulis silvestris
KEGG pathway tsv00760
Organism: Terricaulis silvestris (Prokaryotes > Bacteria > Alphaproteobacteria > Terricaulis)
Genes are placed on KEGG's reference pathway by orthology. The organism may not use every step.
Class: Metabolism > Metabolism of cofactors and vitamins

[NAD biosynthesis, aspartate => quinolinate => NAD (module M00115, complete in this genome)]
1. L-Aspartate => Iminoaspartate. L-Aspartate + Oxygen <=> Iminoaspartate + Hydrogen peroxide (R00481, EC 1.4.3.16). Catalysed by L-aspartate oxidase: nadB (DSM104635_02606).
2. Iminoaspartate => Quinolinate. Quinolinate + 2 H2O + Orthophosphate <=> Iminoaspartate + Glycerone phosphate (R04292, EC 2.5.1.72). Catalysed by quinolinate synthase: nadA (DSM104635_02604).
3. Quinolinate => Nicotinate D-ribonucleotide. Nicotinate D-ribonucleotide + Diphosphate + CO2 <=> Quinolinate + 5-Phospho-alpha-D-ribose 1-diphosphate (R03348, EC 2.4.2.19). Catalysed by nicotinate-nucleotide pyrophosphorylase (carboxylating): nadC (DSM104635_02607).
4. Nicotinate D-ribonucleotide <=> Deamino-NAD+. ATP + Nicotinate D-ribonucleotide <=> Diphosphate + Deamino-NAD+ (R03005, EC 2.7.7.18). Catalysed by nicotinate-nucleotide adenylyltransferase: nadD (DSM104635_03750).
5. Deamino-NAD+ => NAD+. ATP + Deamino-NAD+ + L-Glutamine + H2O <=> AMP + Diphosphate + NAD+ + L-Glutamate (R00257, EC 6.3.5.1). Catalysed by NAD+ synthase (glutamine-hydrolysing): nadE (DSM104635_00847).

[Further reactions]
- Succinate semialdehyde => Succinate. Succinate semialdehyde + NAD+ + H2O <=> Succinate + NADH + H+ (R00713, EC 1.2.1.16). Catalysed by succinate-semialdehyde dehydrogenase / glutarate-semialdehyde dehydrogenase: gabD (DSM104635_00109), araE_1 (DSM104635_00499), araE_2 (DSM104635_03001).
- Succinate semialdehyde => Succinate. Succinate semialdehyde + NADP+ + H2O <=> Succinate + NADPH + H+ (R00714, EC 1.2.1.16, 1.2.1.79). Catalysed by succinate-semialdehyde dehydrogenase / glutarate-semialdehyde dehydrogenase: gabD, araE_1, araE_2.
- Nicotinate D-ribonucleotide => Nicotinate D-ribonucleoside. Nicotinate D-ribonucleotide + H2O <=> Nicotinate D-ribonucleoside + Orthophosphate (R03346, EC 3.1.3.5). Catalysed by 5'/3'-nucleotidase: surE (DSM104635_02274).
- Deamino-NAD+ => Nicotinate D-ribonucleotide. Deamino-NAD+ + H2O <=> AMP + Nicotinate D-ribonucleotide (R03004, EC 3.6.1.22, 3.6.1.9). Catalysed by NAD+ diphosphatase: nudC (DSM104635_01200); nucleoside triphosphate diphosphatase: mazG (DSM104635_01980).
- NAD+ => Nicotinamide D-ribonucleotide. NAD+ + H2O <=> AMP + Nicotinamide D-ribonucleotide (R00103, EC 3.6.1.22, 3.6.1.9). Catalysed by NAD+ diphosphatase: nudC; nucleoside triphosphate diphosphatase: mazG.
- Nicotinamide D-ribonucleotide <=> NAD+. ATP + Nicotinamide D-ribonucleotide <=> Diphosphate + NAD+ (R00137, EC 2.7.7.18). Catalysed by nicotinate-nucleotide adenylyltransferase: nadD.
- NAD+ => NADP+. ATP + NAD+ <=> ADP + NADP+ (R00104, EC 2.7.1.23). Catalysed by NAD+ kinase: ppnK (DSM104635_01819).
- NAD+ <=> NADP+. NADPH + NAD+ <=> NADP+ + NADH (R00112, EC 1.6.1.1). Catalysed by NAD(P) transhydrogenase: sthA (DSM104635_01003).
- NAD+ => Nicotinamide. NAD+ + Histone N6-acetyl-L-lysine + H2O <=> Nicotinamide + Histone-L-lysine + O-Acetyl-ADP-ribose + H+ (R10633, EC 2.3.1.286). Catalysed by NAD-dependent protein deacetylase/lipoamidase: cobB (DSM104635_01879).
- NAD+ => Nicotinamide. NAD+ + Protein N6-acetyl-L-lysine + H2O <=> Nicotinamide + Protein lysine + O-Acetyl-ADP-ribose + H+ (R10634, EC 2.3.1.286). Catalysed by NAD-dependent protein deacetylase/lipoamidase: cobB.
- NAD+ <=> NADP+. NADPH + NAD+ + H+ <=> NADP+ + NADH + H+ (R13176, EC 7.1.1.1). Catalysed by proton-translocating NAD(P)+ transhydrogenase subunit alpha: pntAA (DSM104635_00891), pntA (DSM104635_00895); proton-translocating NAD(P)+ transhydrogenase subunit beta: pntB (DSM104635_00897).
- Nicotinamide D-ribonucleotide => Nicotinate D-ribonucleotide. Nicotinamide D-ribonucleotide + H2O <=> Nicotinate D-ribonucleotide + Ammonia (R02322, EC 3.5.1.42). Catalysed by nicotinamide-nucleotide amidase: pncC_2 (DSM104635_01995).
- Nicotinamide D-ribonucleotide => Nicotinamide-beta-riboside. Nicotinamide D-ribonucleotide + H2O <=> Nicotinamide-beta-riboside + Orthophosphate (R02323, EC 3.1.3.5). Catalysed by 5'/3'-nucleotidase: surE.

[Modules complete in this genome]
- NAD biosynthesis, aspartate => quinolinate => NAD (M00115)
